Organism: Lentilactobacillus buchneri subsp. silagei CD034. Proteins placed by automatic annotation (unreviewed entries).

Sub-pathway: S-adenosyl-L-methionine from L-methionine
Step 1 of 1: methionine adenosyltransferase (EC 2.5.1.6). Genes: metK (LBUCD034_1400, J9W662)
  L-methionine + ATP + H2O = S-adenosyl-L-methionine + phosphate + diphosphate [RHEA:21080]

Pathway: S-adenosyl-L-methionine biosynthesis (amino-acid biosynthesis) in Lentilactobacillus buchneri subsp. silagei CD034.
